Organism: Salarias fasciatus. Proteins placed by automatic annotation (unreviewed entries).

Member: [heparan sulfate]-glucosamine N-sulfotransferase (EC 2.8.2.8). Genes: ndst1 (A0A672IMF9)
  alpha-D-glucosaminyl-[heparan sulfate](n) + 3'-phosphoadenylyl sulfate = N-sulfo-alpha-D-glucosaminyl-[heparan sulfate](n) + adenosine 3',5'-bisphosphate + 2 H(+) [RHEA:21980]
Member: protein xylosyltransferase (EC 2.4.2.26). Genes: LOC115387022 (A0A672FMX2), xylt2 (A0A672FP96), LOC115390547 (A0A672GKC3)
  L-seryl-[protein] + UDP-alpha-D-xylose = 3-O-(beta-D-xylosyl)-L-seryl-[protein] + UDP + H(+) [RHEA:50192]
Other members. Genes: ndst3 (A0A672FM85), ndst2a (A0A672GY17)

Pathway: heparan sulfate biosynthesis (glycan metabolism) in Salarias fasciatus.
